Organism: Oryza sativa ssp. japonica
Source: MapMan bin assignment (PLAZA 5.0)

Genes assigned to this bin (1):
- LOC9272663 (cyclin-C1-1-like)

MapMan bin: RNA biosynthesis > RNA polymerase II-dependent transcription > transcription co-activation > MEDIATOR complex > regulatory kinase module > component CycC
Identifier: 15.3.4.4.4.4
Parent bin: RNA biosynthesis > RNA polymerase II-dependent transcription > transcription co-activation > MEDIATOR complex > regulatory kinase module
